Hopanoid biosynthesis in Swaminathania salitolerans

Class: Secondary metabolite biosynthesis. Proteins placed by automatic annotation (unreviewed entries).

Other members. Genes: SSA02_24640 (A0A511BSJ9)
